Organism: Pseudogemmobacter humi. Proteins placed by automatic annotation (unreviewed entries).

Sub-pathway: biotin from 7,8-diaminononanoate
Step 2 of 2: biotin synthase (EC 2.8.1.6). Genes: bioB (XINFAN_04015, A0A3P5XG61)
  (4R,5S)-dethiobiotin + (sulfur carrier)-SH + 2 reduced [2Fe-2S]-[ferredoxin] + 2 S-adenosyl-L-methionine = (sulfur carrier)-H + biotin + 2 5'-deoxyadenosine + 2 L-methionine + 2 oxidized [2Fe-2S]-[ferredoxin] [RHEA:22060]

Pathway: biotin biosynthesis (cofactor biosynthesis) in Pseudogemmobacter humi.
